FOXO3: predicted functional interactions
Reactome functional interaction network. Organism: Homo sapiens.

- FOXO3 has a predicted functional interaction (classifier score) with BBC3 (0.90), CDKN1B (0.93), FANCD2 (0.91), FOXM1 (0.88), HIF1A (0.92), IRS2 (0.89), MDM2 (0.93), PPP2CA (0.89).